A KEGG organism pathway
Organism: Mustela putorius furo (domestic ferret) (Eukaryotes > Animals > Mammals > Carnivora)
Derived from the reference map by orthology, which does not show that the pathway is active here.

Interactions and regulation (reference wiring, genes placed by orthology):
* Key: -> activation, -| inhibition, => induced expression, =| repressed expression, --- binding, -+- dissociation, ..> indirect effect, -/- lost interaction, ... state change.
* Retinoate/9-cis-Retinoic acid -/- the complex of RARB + RXRA/RXRB/RXRG
* the complex of RASSF1 + RASSF5 -/- STK4
* CDKN2A -/- the complex of CDK4/CDK6 + CCND1
* the complex of CDK4/CDK6 + CCND1 phosphorylates RB1
* KRAS -> RASSF1; PIK3CD group (PIK3CD, PIK3CB, PIK3CA, PIK3R2, PIK3R3, PIK3R1); BRAF/RAF1/ARAF
* RASSF1 --- RASSF5
* RASSF1 -/- CCND1
* PIK3CD group -> Phosphatidylinositol-3,4,5-trisphosphate
* Phosphatidylinositol-3,4,5-trisphosphate -> AKT1/AKT3/AKT2; PDPK1
* PDPK1 -> AKT1/AKT3/AKT2 (phosphorylation)
* AKT1/AKT3/AKT2 -| BAD; CASP9; FOXO3 (phosphorylation)
* BRAF/RAF1/ARAF -> MAP2K1/MAP2K2 (phosphorylation)
* MAP2K1/MAP2K2 -> MAPK1/MAPK3 (phosphorylation)
* MAPK1/MAPK3 => CCND1
* E2F1/E2F2/E2F3 -+- RB1
* EGF -> EGFR; ERBB2
* ERBB2 -> GRB2; PIK3CD/PIK3CB/PIK3CA
* ERBB2 -> PLCG1/PLCG2 (phosphorylation)
* GRB2 -> SOS2/SOS1
* SOS2/SOS1 -> HRAS/KRAS/NRAS
* HRAS/KRAS/NRAS -> BRAF/RAF1/ARAF
* PLCG1/PLCG2 -> Calcium cation; Diacylglycerol
* Diacylglycerol -> PRKCA/PRKCB/PRKCG
* PRKCA/PRKCB/PRKCG -> BRAF/RAF1/ARAF
* Calcium cation -> PRKCA/PRKCB/PRKCG
* PIK3CD/PIK3CB/PIK3CA -> Phosphatidylinositol-3,4,5-trisphosphate
* EGFR -> GRB2; PIK3CD/PIK3CB/PIK3CA
* EGFR -> PLCG1/PLCG2 (phosphorylation)
* TGFA -> EGFR; ERBB2
* HGF -> MET
* MET -> GRB2; PIK3CD/PIK3CB/PIK3CA
* TP53 -/- CDKN1A; GADD45G/GADD45B/GADD45A; BAX; BAK1; DDB2; POLK
* EML4/ALK -> PIK3CD/PIK3CB/PIK3CA; JAK3
* EML4/ALK -> HRAS/KRAS/NRAS (indirect effect)
* JAK3 -> STAT3/STAT5A/STAT5B (phosphorylation)
* KIF5B group (KIF5B, KIF5C, KIF5A, RET) is linked to HRAS/KRAS/NRAS (relation type not given)

Genes:
* PIK3CD (101676567): phosphatidylinositol 4,5-bisphosphate 3-kinase catalytic subunit delta isoform isoform X1 [K00922; EC 2.7.1.153]
* PIK3CB (101681650): phosphatidylinositol 4,5-bisphosphate 3-kinase catalytic subunit beta isoform isoform X1 [K00922; EC 2.7.1.153]
* PIK3CA (101684443): phosphatidylinositol 4,5-bisphosphate 3-kinase catalytic subunit alpha isoform [K00922; EC 2.7.1.153]
* PLCG1 (101685356): 1-phosphatidylinositol 4,5-bisphosphate phosphodiesterase gamma-1 isoform X1 [K01116; EC 3.1.4.11]
* FHIT (101691070): bis(5'-adenosyl)-triphosphatase [K01522; EC 3.6.1.29]
* CDK4 (101673063): cyclin-dependent kinase 4 isoform X1 [K02089; EC 2.7.11.22]
* CDK6 (101693655): cyclin-dependent kinase 6 [K02091; EC 2.7.11.22]
* BAD (101686427): bcl2-associated agonist of cell death [K02158]
* BAX (101686802): apoptosis regulator BAX isoform X1 [K02159]
* PIK3R2 (101680399): phosphatidylinositol 3-kinase regulatory subunit beta [K02649]
* PIK3R3 (101683594): phosphoinositide-3-kinase regulatory subunit alpha/beta/delta [K02649]
* PIK3R1 (101683710): phosphatidylinositol 3-kinase regulatory subunit alpha isoform X1 [K02649]
* PRKCA (101679339): protein kinase C alpha type isoform X1 [K02677; EC 2.7.11.13]
* HRAS (101681355): GTPase HRas isoform X1 [K02833]
* SOS2 (101675757): son of sevenless homolog 2 isoform X1 [K03099]
* SOS1 (101681860): son of sevenless homolog 1 isoform X1 [K03099]
* POLK (101693891): DNA polymerase kappa [K03511; EC 2.7.7.7]
* EGF (101682951): LOW QUALITY PROTEIN: pro-epidermal growth factor [K04357]
* EGFR (101685824): epidermal growth factor receptor [K04361; EC 2.7.10.1]
* GRB2 (101685370): growth factor receptor-bound protein 2 [K04364]
* BRAF (101671970): serine/threonine-protein kinase B-raf isoform X1 [K04365; EC 2.7.11.1]
* RAF1 (101690482): RAF proto-oncogene serine/threonine-protein kinase isoform X1 [K04366; EC 2.7.11.1]
* MAP2K1 (101680975): dual specificity mitogen-activated protein kinase kinase 1 isoform X1 [K04368; EC 2.7.12.2]
* MAP2K2 (101678743): dual specificity mitogen-activated protein kinase kinase 2 [K04369; EC 2.7.12.2]
* MAPK1 (101671073): mitogen-activated protein kinase 1 [K04371; EC 2.7.11.24]
* MAPK3 (101679748): mitogen-activated protein kinase 3 [K04371; EC 2.7.11.24]
* CASP9 (101681290): caspase-9 [K04399; EC 3.4.22.62]
* GADD45G (101674139): growth arrest and DNA damage-inducible protein GADD45 gamma [K04402]
* GADD45B (101678248): growth arrest and DNA damage-inducible protein GADD45 beta [K04402]
* GADD45A (101693694): growth arrest and DNA damage-inducible protein GADD45 alpha [K04402]
* STK4 (101694276): serine/threonine-protein kinase 4 isoform X1 [K04411]
* TP53 (101677794): cellular tumor antigen p53 [K04451]
* AKT1 (101676895): RAC-alpha serine/threonine-protein kinase [K04456; EC 2.7.11.1]
* AKT3 (101679776): RAC-gamma serine/threonine-protein kinase isoform X1 [K04456; EC 2.7.11.1]
* AKT2 (101687324): RAC-beta serine/threonine-protein kinase isoform X1 [K04456; EC 2.7.11.1]
* CCND1 (101670844): G1/S-specific cyclin-D1 [K04503]
* STAT3 (101690716): signal transducer and activator of transcription 3 isoform X1 [K04692]
* ERBB2 (101693248): receptor tyrosine-protein kinase erbB-2 [K05083; EC 2.7.10.1]
* MET (101675655): hepatocyte growth factor receptor isoform X1 [K05099; EC 2.7.10.1]
* ALK (101675512): ALK tyrosine kinase receptor [K05119; EC 2.7.10.1]
* RET (101682563): proto-oncogene tyrosine-protein kinase receptor Ret [K05126; EC 2.7.10.1]
* HGF (101677610): hepatocyte growth factor isoform X1 [K05460]
* PLCG2 (101670617): 1-phosphatidylinositol 4,5-bisphosphate phosphodiesterase gamma-2 [K05859; EC 3.1.4.11]
* PDPK1 (101687213): 3-phosphoinositide-dependent protein kinase 1 [K06276; EC 2.7.11.1]
* RB1 (101685420): retinoblastoma-associated protein [K06618]
* E2F3 (101693488): transcription factor E2F3 isoform X1 [K06620]
* CDKN2A (101672555): cyclin-dependent kinase inhibitor 2A isoform X1 [K06621]
* CDKN1A (101671066): cyclin-dependent kinase inhibitor 1 [K06625]
* KRAS (101681333): GTPase KRas isoform X3 [K07827]
* NRAS (101683038): GTPase NRas [K07828]
* RASSF5 (101690092): ras association domain-containing protein 5 isoform X3 [K08015]
* RXRA (101685997): retinoic acid receptor RXR-alpha isoform X1 [K08524]
* RXRB (101679943): retinoic acid receptor RXR-beta isoform X1 [K08525]
* RXRG (101693923): retinoic acid receptor RXR-gamma isoform X1 [K08526]
* RARB (101671927): retinoic acid receptor beta isoform X1 [K08528]
* TGFA (101690038): protransforming growth factor alpha [K08774]
* ARAF (101687799): serine/threonine-protein kinase A-Raf isoform X1 [K08845; EC 2.7.11.1]
* E2F2 (101678713): transcription factor E2F2 [K09389]
* FOXO3 (101684130): forkhead box protein O3 [K09408]
* RASSF1 (101683293): ras association domain-containing protein 1 [K09850]
* DDB2 (101691261): DNA damage-binding protein 2 [K10140]
* KIF5B (101672332): kinesin-1 heavy chain [K10396; EC 5.6.1.3]
* KIF5C (101684053): kinesin heavy chain isoform 5C [K10396; EC 5.6.1.3]
* KIF5A (101689294): kinesin heavy chain isoform 5A [K10396; EC 5.6.1.3]
* JAK3 (101687161): tyrosine-protein kinase JAK3 isoform X1 [K11218; EC 2.7.10.2]
* STAT5A (101691575): signal transducer and activator of transcription 5A isoform X1 [K11223]
* STAT5B (101692423): signal transducer and activator of transcription 5B isoform X2 [K11224]
* BAK1 (101688916): bcl-2 homologous antagonist/killer isoform X3 [K14021]
* EML4 (101671309): echinoderm microtubule-associated protein-like 4 isoform X1 [K15420]
* E2F1 (101681681): transcription factor E2F1 isoform X1 [K17454]
* PRKCB (101680372): protein kinase C beta type isoform X1 [K19662; EC 2.7.11.13]
* PRKCG (101671536): protein kinase C gamma type [K19663; EC 2.7.11.13]

Name of this pathway: Non-small cell lung cancer - Mustela putorius furo (domestic ferret)
KEGG pathway mpuf05223
Class: Human Diseases > Cancer: specific types

Lung cancer is a leading cause of cancer death among men and women in industrialized countries. Non-small-cell lung cancer (NSCLC) accounts for approximately 85% of lung cancer and represents a heterogeneous group of cancers, consisting mainly of squamous cell (SCC), adeno (AC) and large-cell carcinoma. Molecular mechanisms altered in NSCLC include activation of oncogenes, such as K-RAS, EGFR and EML4-ALK, and inactivation of tumorsuppressor genes, such as p53, p16INK4a, RAR-beta, and RASSF1. Point mutations within the K-RAS gene inactivate GTPase activity and the p21-RAS protein continuously transmits growth signals to the nucleus. Mutations or overexpression of EGFR leads to a proliferative advantage. EML4-ALK fusion leads to constitutive ALK activation, which causes cell proliferation, invasion, and inhibition of apoptosis. Inactivating mutation of p53 can lead to more rapid proliferation and reduced apoptosis. The protein encoded by the p16INK4a inhibits formation of CDK-cyclin-D complexes by competitive binding of CDK4 and CDK6. Loss of p16INK4a expression is a common feature of NSCLC. RAR-beta is a nuclear receptor that bears vitamin-A-dependent transcriptional activity. RASSF1A is able to form heterodimers with Nore-1, an RAS effector.Therefore loss of RASSF1A might shift the balance of RAS activity towards a growth-promoting effect.
